Pathway: Thiamine metabolism - Thermacetogenium phaeum
KEGG pathway tpz00730
Organism: Thermacetogenium phaeum (Prokaryotes > Bacteria > Clostridia > Thermacetogenium)
Derived from the reference map by orthology, which does not show that the pathway is active here.
Class: Metabolism > Metabolism of cofactors and vitamins

Thiamine salvage pathway, HMP/HET => TMP (module M00899, complete in this genome):
Step 1: 5-(2-Hydroxyethyl)-4-methylthiazole => 4-Methyl-5-(2-phosphooxyethyl)thiazole. ATP + 5-(2-Hydroxyethyl)-4-methylthiazole <=> ADP + 4-Methyl-5-(2-phosphooxyethyl)thiazole (R04448, EC 2.7.1.50). Catalysed by hydroxyethylthiazole kinase: thiM (Tph_c17790).
Step 2: New starting compound: 4-Amino-5-hydroxymethyl-2-methylpyrimidine => 4-Amino-2-methyl-5-(phosphooxymethyl)pyrimidine. ATP + 4-Amino-5-hydroxymethyl-2-methylpyrimidine <=> ADP + 4-Amino-2-methyl-5-(phosphooxymethyl)pyrimidine (R03471, EC 2.7.1.49). Catalysed by hydroxymethylpyrimidine/phosphomethylpyrimidine kinase: thiD (Tph_c17810).
Step 3: 4-Amino-2-methyl-5-(phosphooxymethyl)pyrimidine => 4-Amino-5-hydroxymethyl-2-methylpyrimidine diphosphate. ATP + 4-Amino-2-methyl-5-(phosphooxymethyl)pyrimidine <=> ADP + 4-Amino-5-hydroxymethyl-2-methylpyrimidine diphosphate (R04509, EC 2.7.4.7). Catalysed by hydroxymethylpyrimidine/phosphomethylpyrimidine kinase: thiD.
Step 4: 4-Amino-5-hydroxymethyl-2-methylpyrimidine diphosphate + 4-Methyl-5-(2-phosphooxyethyl)thiazole => Thiamin monophosphate. 4-Amino-5-hydroxymethyl-2-methylpyrimidine diphosphate + 4-Methyl-5-(2-phosphooxyethyl)thiazole <=> Diphosphate + Thiamin monophosphate (R03223, EC 2.5.1.3). Catalysed by thiamine-phosphate pyrophosphorylase: thiE1 (Tph_c17780), thiE2 (Tph_c17840).

Thiamine biosynthesis, prokaryotes, AIR (+ DXP/tyrosine) => TMP/TPP (module M00127, partly present):
Step 1: Sulfur-carrier protein => Adenylyl-[sulfur-carrier protein]. Sulfur-carrier protein + ATP <=> Adenylyl-[sulfur-carrier protein] + Diphosphate (R07459, EC 2.7.7.73). Catalysed by sulfur carrier protein ThiS adenylyltransferase: thiF (Tph_c17850).
Step 2: Adenylyl-[sulfur-carrier protein] => Thiocarboxy-[sulfur-carrier protein]. Reaction R07461. No gene is listed for this step.
Step 3: New starting compound: L-Tyrosine => Iminoglycine. L-Tyrosine + S-Adenosyl-L-methionine + Reduced acceptor <=> Iminoglycine + 4-Cresol + 5'-Deoxyadenosine + L-Methionine + Acceptor (R10246, EC 4.1.99.19). Catalysed by 2-iminoacetate synthase: thiH (Tph_c17860).
Step 4: 1-Deoxy-D-xylulose 5-phosphate + Iminoglycine + Thiocarboxy-[sulfur-carrier protein] => 2-[(2R,5Z)-2-Carboxy-4-methylthiazol-5(2H)-ylidene]ethyl phosphate. 1-Deoxy-D-xylulose 5-phosphate + Iminoglycine + Thiocarboxy-[sulfur-carrier protein] <=> 2-[(2R,5Z)-2-Carboxy-4-methylthiazol-5(2H)-ylidene]ethyl phosphate + Sulfur-carrier protein + 2 H2O (R10247, EC 2.8.1.10). Catalysed by thiazole synthase: thiG (Tph_c17870).
Step 5: 2-[(2R,5Z)-2-Carboxy-4-methylthiazol-5(2H)-ylidene]ethyl phosphate => 2-(2-Carboxy-4-methylthiazol-5-yl)ethyl phosphate. Reaction R09977. No gene is listed for this step.
Step 6: New starting compound: Aminoimidazole ribotide => 4-Amino-2-methyl-5-(phosphooxymethyl)pyrimidine. Aminoimidazole ribotide + S-Adenosyl-L-methionine <=> 4-Amino-2-methyl-5-(phosphooxymethyl)pyrimidine + 5'-Deoxyadenosine + L-Methionine + Formate + CO (R03472, EC 4.1.99.17). Catalysed by phosphomethylpyrimidine synthase: thiC1 (Tph_c17830).
Step 7: 4-Amino-2-methyl-5-(phosphooxymethyl)pyrimidine => 4-Amino-5-hydroxymethyl-2-methylpyrimidine diphosphate. Reaction R04509 (thiD), as in step 3 of module M00899.
Step 8: 4-Amino-5-hydroxymethyl-2-methylpyrimidine diphosphate + 2-(2-Carboxy-4-methylthiazol-5-yl)ethyl phosphate => Thiamin monophosphate. 4-Amino-5-hydroxymethyl-2-methylpyrimidine diphosphate + 2-(2-Carboxy-4-methylthiazol-5-yl)ethyl phosphate <=> Thiamin monophosphate + Diphosphate + CO2 (R10712, EC 2.5.1.3). Catalysed by thiamine-phosphate pyrophosphorylase: thiE1, thiE2.
Step 9: Thiamin monophosphate => Thiamin diphosphate. Reaction R00617. No gene is listed for this step.

Further reactions:
Thiamin monophosphate => Thiamine. Thiamin monophosphate + H2O <=> Thiamine + Orthophosphate (R02135, EC 3.1.3.100). Catalysed by ribosome biogenesis GTPase / thiamine phosphate phosphatase: rsgA (Tph_c14220).
Thiamine => Thiamin diphosphate. ATP + Thiamine <=> AMP + Thiamin diphosphate (R00619, EC 2.7.6.2). Catalysed by thiamine pyrophosphokinase: thiN2 (Tph_c17760).
Thiamin diphosphate => Thiamin monophosphate. Thiamin diphosphate + H2O <=> Thiamin monophosphate + Orthophosphate (R00615, EC 3.6.1.15, 3.6.1.-). Catalysed by nucleoside-triphosphatase: Tph_c01220; ribosome biogenesis GTPase / thiamine phosphate phosphatase: rsgA.
Thiamin diphosphate => Thiamin triphosphate. Thiamin diphosphate + ADP <=> Thiamin triphosphate + AMP (R11319, EC 2.7.4.3). Catalysed by adenylate kinase: adk (Tph_c25650).
D-Glyceraldehyde 3-phosphate + Pyruvate => 1-Deoxy-D-xylulose 5-phosphate. Pyruvate + D-Glyceraldehyde 3-phosphate <=> 1-Deoxy-D-xylulose 5-phosphate + CO2 (R05636, EC 2.2.1.7). Catalysed by 1-deoxy-D-xylulose-5-phosphate synthase: dxs (Tph_c16260).
[Enzyme]-cysteine + L-Cysteine => [Enzyme]-S-sulfanylcysteine. [Enzyme]-cysteine + L-Cysteine <=> [Enzyme]-S-sulfanylcysteine + L-Alanine (R07460, EC 2.8.1.7). Catalysed by cysteine desulfurase: iscS2 (Tph_c19200), iscS1 (Tph_c17300).

Modules complete in this genome:
Thiamine salvage pathway, HMP/HET => TMP (M00899)
